# RNA homeostasis > mRNA silencing > transacting siRNA pathway > siRNA polymerase *(RDR6)

Organism: Solanum tuberosum
Source: MapMan bin assignment (Mercator4 v7, UniTato)

Genes assigned to this bin (2):
- Soltu.DM.04G009340
- Soltu.DM.08G021290

Identifier: 16.5.2.1
Parent bin: RNA homeostasis > mRNA silencing > transacting siRNA pathway
